Organism: Pseudomonas spelaei. Proteins placed by automatic annotation (unreviewed entries).

Member: molybdopterin synthase (EC 2.8.1.12). Genes: moaE (GNF76_00030, A0A6I3VXL9)
  2 [molybdopterin-synthase sulfur-carrier protein]-C-terminal-Gly-aminoethanethioate + cyclic pyranopterin phosphate + H2O = molybdopterin + 2 [molybdopterin-synthase sulfur-carrier protein]-C-terminal Gly-Gly + 2 H(+) [RHEA:26333]
Member: molybdopterin molybdotransferase (EC 2.10.1.1). Genes: GNF76_05685 (A0A6I3W102), GNF76_17520 (A0A6I3WE08)
  adenylyl-molybdopterin + molybdate = Mo-molybdopterin + AMP + H(+) [RHEA:35047]
Member: GTP 3',8-cyclase (EC 4.1.99.22). Genes: moaA (GNF76_05690, A0A6I3WAU0), moaA (GNF76_19180, A0A6I3WH48)
  GTP + AH2 + S-adenosyl-L-methionine = (8S)-3',8-cyclo-7,8-dihydroguanosine 5'-triphosphate + 5'-deoxyadenosine + L-methionine + A + H(+) [RHEA:49576]
Member: cyclic pyranopterin monophosphate synthase (EC 4.6.1.17). Genes: moaC (GNF76_00020, A0A6I3VXK7)
  (8S)-3',8-cyclo-7,8-dihydroguanosine 5'-triphosphate = cyclic pyranopterin phosphate + diphosphate [RHEA:49580]
Other members. Genes: moaB (GNF76_05680, A0A6I3W760), moaB (GNF76_17515, A0A6I3WFY5)

Pathway: molybdopterin biosynthesis (cofactor biosynthesis) in Pseudomonas spelaei.
